Ribosome 50S subunit in Gracilinema caldarium DSM 7334

Genome GCF_000219725.1 (Spirochaetota); 33 of 33 orthologous groups present.

- RplA, Ribosomal protein L1 (COG0081): SPICA_RS01910 (WP_013967852.1, 226 aa)
- RplB, Ribosomal protein L2 (COG0090): SPICA_RS01970 (WP_013967864.1, 274 aa)
- RplC, Ribosomal protein L3 (COG0087): SPICA_RS01955 (WP_013967861.1, 206 aa)
- RplD, Ribosomal protein L4 (COG0088): SPICA_RS01960 (WP_013967862.1, 213 aa)
- RplE, Ribosomal protein L5 (COG0094): SPICA_RS02015 (WP_013967873.1, 183 aa)
- RplF, Ribosomal protein L6P/L9E (COG0097): SPICA_RS02025 (WP_013967876.1, 179 aa)
- RplI, Ribosomal protein L9 (COG0359): SPICA_RS07250 (WP_013968880.1, 192 aa)
- RplJ, Ribosomal protein L10 (COG0244): SPICA_RS01915 (WP_013967853.1, 181 aa)
- RplK, Ribosomal protein L11 (COG0080): SPICA_RS01905 (WP_013967851.1, 143 aa)
- RplL, Ribosomal protein L7/L12 (COG0222): SPICA_RS01920 (WP_013967854.1, 129 aa)
- RplM, Ribosomal protein L13 (COG0102): SPICA_RS02395 (WP_013967943.1, 142 aa)
- RplN, Ribosomal protein L14 (COG0093): SPICA_RS02005 (WP_013967871.1, 122 aa)
- RplO, Ribosomal protein L15 (COG0200): SPICA_RS02045 (WP_013967880.1, 150 aa)
- RplP, Ribosomal protein L16/L10AE (COG0197): SPICA_RS01990 (WP_013967868.1, 141 aa)
- RplQ, Ribosomal protein L17 (COG0203): SPICA_RS02075 (WP_013967887.1, 154 aa)
- RplR, Ribosomal protein L18 (COG0256): SPICA_RS02030 (WP_013967877.1, 120 aa)
- RplS, Ribosomal protein L19 (COG0335): SPICA_RS02490 (WP_013967961.1, 129 aa)
- RplT, Ribosomal protein L20 (COG0292): SPICA_RS08645 (WP_013969151.1, 119 aa)
- RplU, Ribosomal protein L21 (COG0261): SPICA_RS03965 (WP_013968247.1, 103 aa)
- RplV, Ribosomal protein L22 (COG0091): SPICA_RS01980 (WP_013967866.1, 120 aa)
- RplW, Ribosomal protein L23 (COG0089): SPICA_RS01965 (WP_013967863.1, 94 aa)
- RplX, Ribosomal protein L24 (COG0198): SPICA_RS02010 (WP_013967872.1, 105 aa)
- RplY, Ribosomal protein L25 (general stress protein Ctc) (COG1825): SPICA_RS04020 (WP_013968257.1, 210 aa)
- RpmA, Ribosomal protein L27 (COG0211): SPICA_RS03975 (WP_013968249.1, 87 aa)
- RpmB, Ribosomal protein L28 (COG0227): SPICA_RS09865 (WP_013969360.1, 63 aa)
- RpmC, Ribosomal protein L29 (COG0255): SPICA_RS01995 (WP_013967869.1, 65 aa)
- RpmD, Ribosomal protein L30/L7E (COG1841): SPICA_RS02040 (WP_013967879.1, 61 aa)
- RpmE, Ribosomal protein L31 (COG0254): SPICA_RS08150 (WP_013969055.1, 67 aa)
- RpmF, Ribosomal protein L32 (COG0333): SPICA_RS15265 (WP_013968862.1, 62 aa)
- RpmG, Ribosomal protein L33 (COG0267): SPICA_RS01885 (WP_013967848.1, 57 aa)
- RpmH, Ribosomal protein L34 (COG0230): SPICA_RS00025 (WP_013967490.1, 51 aa)
- RpmI, Ribosomal protein L35 (COG0291): SPICA_RS08640 (WP_013969150.1, 66 aa)
- RpmJ, Ribosomal protein L36 (COG0257): SPICA_RS15170 (WP_013967882.1, 37 aa)
